Lipid IV(A) biosynthesis in Pseudomonas flexibilis

Class: Glycolipid biosynthesis. Proteins placed by automatic annotation (unreviewed entries).

Sub-pathway: lipid IV(A) from (3R)-3-hydroxytetradecanoyl-[acyl-carrier-protein] and UDP-N-acetyl-alpha-D-glucosamine
Step 1 of 6: acyl-[acyl-carrier-protein]--UDP-N-acetylglucosamine O-acyltransferase (EC 2.3.1.129). Genes: lpxA (PT85_06540, A0A0B2D4U8)
  a (3R)-hydroxyacyl-[ACP] + UDP-N-acetyl-alpha-D-glucosamine = a UDP-3-O-[(3R)-3-hydroxyacyl]-N-acetyl-alpha-D-glucosamine + holo-[ACP] [RHEA:67812]
Step 2 of 6: UDP-3-O-acyl-N-acetylglucosamine deacetylase (EC 3.5.1.108). Genes: lpxC (PT85_08785, A0A0B3BWR4)
  a UDP-3-O-[(3R)-3-hydroxyacyl]-N-acetyl-alpha-D-glucosamine + H2O = a UDP-3-O-[(3R)-3-hydroxyacyl]-alpha-D-glucosamine + acetate [RHEA:67816]
Step 4 of 6: UDP-2,3-diacylglucosamine diphosphatase (EC 3.6.1.54). Genes: lpxH (PT85_03490, A0A0B3C156)
  UDP-2-N,3-O-bis[(3R)-3-hydroxytetradecanoyl]-alpha-D-glucosamine + H2O = 2-N,3-O-bis[(3R)-3-hydroxytetradecanoyl]-alpha-D-glucosaminyl 1-phosphate + UMP + 2 H(+) [RHEA:25213]
Step 6 of 6: tetraacyldisaccharide 4'-kinase (EC 2.7.1.130). Genes: lpxK (PT85_01820, A0A0B3BZ41)
  a lipid A disaccharide + ATP = a lipid IVA + ADP + H(+) [RHEA:67840]
